Photosystem I in Chondromyces crocatus Cm c5

Genome GCF_001189295.1 (Myxococcota); 1 of 17 orthologous groups present.

- Ycf3, Photosystem I assembly protein Ycf3, contains TPR repeats (COG5713): CMC5_RS05930 (WP_050429495.1, 716 aa), CMC5_RS43400 (WP_082362976.1, 582 aa)
Not found in this genome: PsaA (COG5701), PsaB (COG5702), PsaC (COG5703), PsaD (COG5704), PsaE (COG5705), PsaF (COG5706), PsaI (COG5707), PsaJ (COG5708), PsaK (COG5709), PsaL (COG5710), PsaM (COG5711), Ycf4 (COG5712), Ycf37 (COG5714), Ycf33 (COG5715), LHCA5 (COG5743), PsaX (COG5745)
